(R)-pantothenate biosynthesis in Fibrisoma limi BUZ 3

Class: Cofactor biosynthesis. Proteins placed by automatic annotation (unreviewed entries).

Sub-pathway: (R)-pantoate from 3-methyl-2-oxobutanoate
Step 1 of 2: 3-methyl-2-oxobutanoate hydroxymethyltransferase (EC 2.1.2.11). Genes: panB (BN8_05386, I2GQ99)
  (6R)-5,10-methylene-5,6,7,8-tetrahydrofolate + 3-methyl-2-oxobutanoate + H2O = 2-dehydropantoate + (6S)-5,6,7,8-tetrahydrofolate [RHEA:11824]

Sub-pathway: beta-alanine from L-aspartate
Step 1 of 1: aspartate 1-decarboxylase (EC 4.1.1.11). Genes: panD (BN8_04270, I2GMB2)
  L-aspartate + H(+) = beta-alanine + CO2 [RHEA:19497]

Sub-pathway: (R)-pantothenate from (R)-pantoate and beta-alanine
Step 1 of 1: pantoate--beta-alanine ligase (AMP-forming) (EC 6.3.2.1). Genes: panC (BN8_04632, I2GNA0)
  (R)-pantoate + beta-alanine + ATP = (R)-pantothenate + AMP + diphosphate + H(+) [RHEA:10912]
